L-valine biosynthesis in Plenodomus lingam JN3

Class: Amino-acid biosynthesis. Proteins placed by automatic annotation (unreviewed entries).

Sub-pathway: L-valine from pyruvate
Step 1 of 4: acetolactate synthase (EC 2.2.1.6). Genes: LEMA_P076930.1 (E5A909)
  2 pyruvate + H(+) = (2S)-2-acetolactate + CO2 [RHEA:25249]
Step 2 of 4: ketol-acid reductoisomerase (NADP(+)) (EC 1.1.1.86); ketol-acid reductoisomerase [NAD(P)(+)] (EC 1.1.1.383). Genes: LEMA_P015990.1 (E5A9X8)
  (2R)-2,3-dihydroxy-3-methylbutanoate + NADP(+) = (2S)-2-acetolactate + NADPH + H(+) [RHEA:22068]
  (2R,3R)-2,3-dihydroxy-3-methylpentanoate + NADP(+) = (S)-2-ethyl-2-hydroxy-3-oxobutanoate + NADPH + H(+) [RHEA:13493]
Step 3 of 4: dihydroxy-acid dehydratase (EC 4.2.1.9). Genes: LEMA_P068140.1 (E4ZJM1)
  (2R)-2,3-dihydroxy-3-methylbutanoate = 3-methyl-2-oxobutanoate + H2O [RHEA:24809]
  (2R,3R)-2,3-dihydroxy-3-methylpentanoate = (S)-3-methyl-2-oxopentanoate + H2O [RHEA:27694]
Step 3 of 4: dihydroxy-acid dehydratase (EC 4.2.1.9). Genes: LEMA_P104570.1 (E5A130)
  (2R,3R)-2,3-dihydroxy-3-methylpentanoate = (S)-3-methyl-2-oxopentanoate + H2O [RHEA:27694]
  (2R)-2,3-dihydroxy-3-methylbutanoate = 3-methyl-2-oxobutanoate + H2O [RHEA:24809]

Not placed at a step:
Other members. Genes: LEMA_P048610.1 (E5R4N2)
